Thiamine metabolism - Microbacterium protaetiae
KEGG pathway mprt00730
Organism: Microbacterium protaetiae (Prokaryotes > Bacteria > Actinomycetota > Microbacterium)
Derived from the reference map by orthology, which does not show that the pathway is active here.
Class: Metabolism > Metabolism of cofactors and vitamins

Thiamine salvage pathway, HMP/HET => TMP (module M00899, complete in this genome):
(1) 5-(2-Hydroxyethyl)-4-methylthiazole => 4-Methyl-5-(2-phosphooxyethyl)thiazole. ATP + 5-(2-Hydroxyethyl)-4-methylthiazole <=> ADP + 4-Methyl-5-(2-phosphooxyethyl)thiazole (R04448, EC 2.7.1.50). Catalysed by hydroxyethylthiazole kinase: ET475_12595.
(2) New starting compound: 4-Amino-5-hydroxymethyl-2-methylpyrimidine => 4-Amino-2-methyl-5-(phosphooxymethyl)pyrimidine. ATP + 4-Amino-5-hydroxymethyl-2-methylpyrimidine <=> ADP + 4-Amino-2-methyl-5-(phosphooxymethyl)pyrimidine (R03471, EC 2.7.1.49). Catalysed by hydroxymethylpyrimidine/phosphomethylpyrimidine kinase: ET475_12585.
(3) 4-Amino-2-methyl-5-(phosphooxymethyl)pyrimidine => 4-Amino-5-hydroxymethyl-2-methylpyrimidine diphosphate. ATP + 4-Amino-2-methyl-5-(phosphooxymethyl)pyrimidine <=> ADP + 4-Amino-5-hydroxymethyl-2-methylpyrimidine diphosphate (R04509, EC 2.7.4.7). Catalysed by hydroxymethylpyrimidine/phosphomethylpyrimidine kinase: ET475_12585.
(4) 4-Amino-5-hydroxymethyl-2-methylpyrimidine diphosphate + 4-Methyl-5-(2-phosphooxyethyl)thiazole => Thiamin monophosphate. 4-Amino-5-hydroxymethyl-2-methylpyrimidine diphosphate + 4-Methyl-5-(2-phosphooxyethyl)thiazole <=> Diphosphate + Thiamin monophosphate (R03223, EC 2.5.1.3). Catalysed by thiamine-phosphate pyrophosphorylase: thiE (ET475_12590).

Thiamine biosynthesis, archaea, AIR (+ NAD+) => TMP/TPP (module M00896, partly present):
(1) Glycine + NAD+ => ADP-5-ethyl-4-methylthiazole-2-carboxylate. Reaction R12026. No gene is listed for this step.
(2) ADP-5-ethyl-4-methylthiazole-2-carboxylate => 2-(2-Carboxy-4-methylthiazol-5-yl)ethyl phosphate. Reaction R10711. No gene is listed for this step.
(3) New starting compound: Aminoimidazole ribotide => 4-Amino-2-methyl-5-(phosphooxymethyl)pyrimidine. Reaction R03472. No gene is listed for this step.
(4) 4-Amino-2-methyl-5-(phosphooxymethyl)pyrimidine => 4-Amino-5-hydroxymethyl-2-methylpyrimidine diphosphate. Reaction R04509 (ET475_12585), as in step 3 of module M00899.
(5) 4-Amino-5-hydroxymethyl-2-methylpyrimidine diphosphate + 2-(2-Carboxy-4-methylthiazol-5-yl)ethyl phosphate => Thiamin monophosphate. 4-Amino-5-hydroxymethyl-2-methylpyrimidine diphosphate + 2-(2-Carboxy-4-methylthiazol-5-yl)ethyl phosphate <=> Thiamin monophosphate + Diphosphate + CO2 (R10712, EC 2.5.1.3). Catalysed by thiamine-phosphate pyrophosphorylase: thiE.
(6) Thiamin monophosphate => Thiamin diphosphate. ATP + Thiamin monophosphate <=> ADP + Thiamin diphosphate (R00617, EC 2.7.4.16). Catalysed by thiamine-monophosphate kinase: thiL (ET475_14785).

Further reactions:
- Thiamin monophosphate => Thiamine. Thiamin monophosphate + H2O <=> Thiamine + Orthophosphate (R02135, EC 3.1.3.100). Catalysed by ribosome biogenesis GTPase / thiamine phosphate phosphatase: rsgA (ET475_12245).
- Thiamin diphosphate => Thiamin monophosphate. Thiamin diphosphate + H2O <=> Thiamin monophosphate + Orthophosphate (R00615, EC 3.6.1.-). Catalysed by ribosome biogenesis GTPase / thiamine phosphate phosphatase: rsgA.
- Thiamin diphosphate => Thiamin triphosphate. Thiamin diphosphate + ADP <=> Thiamin triphosphate + AMP (R11319, EC 2.7.4.3). Catalysed by adenylate kinase: ET475_02810.
- D-Glyceraldehyde 3-phosphate + Pyruvate => 1-Deoxy-D-xylulose 5-phosphate. Pyruvate + D-Glyceraldehyde 3-phosphate <=> 1-Deoxy-D-xylulose 5-phosphate + CO2 (R05636, EC 2.2.1.7). Catalysed by 1-deoxy-D-xylulose-5-phosphate synthase: dxs (ET475_15830).
- [Enzyme]-cysteine + L-Cysteine => [Enzyme]-S-sulfanylcysteine. [Enzyme]-cysteine + L-Cysteine <=> [Enzyme]-S-sulfanylcysteine + L-Alanine (R07460, EC 2.8.1.7). Catalysed by cysteine desulfurase: ET475_13970, ET475_16955.

Compounds on the reference map, across all species:
NAD+; Pyridoxal phosphate; Pyruvate; Glycine; Thiamin diphosphate; L-Tyrosine; L-Cysteine; D-Glyceraldehyde 3-phosphate; Thiamine; Thiamin monophosphate; 4-Amino-5-hydroxymethyl-2-methylpyrimidine; Thiamine acetic acid; Thiamin triphosphate; Aminoimidazole ribotide; 5-(2-Hydroxyethyl)-4-methylthiazole; 4-Methyl-5-(2-phosphooxyethyl)thiazole; 4-Amino-2-methyl-5-(phosphooxymethyl)pyrimidine; 4-Amino-5-hydroxymethyl-2-methylpyrimidine diphosphate; Thiamine aldehyde; 1-Deoxy-D-xylulose 5-phosphate; Iminoglycine; Sulfur-carrier protein; [Enzyme]-cysteine; [Enzyme]-S-sulfanylcysteine; Adenylyl-[sulfur-carrier protein]; Thiocarboxy-[sulfur-carrier protein]; N-Formyl-4-amino-5-aminomethyl-2-methylpyrimidine; 2-[(2R,5Z)-2-Carboxy-4-methylthiazol-5(2H)-ylidene]ethyl phosphate; 2-(2-Carboxy-4-methylthiazol-5-yl)ethyl phosphate; 4-Amino-5-aminomethyl-2-methylpyrimidine; ADP-5-ethyl-4-methylthiazole-2-carboxylate

Modules complete in this genome:
- Thiamine salvage pathway, HMP/HET => TMP (M00899)

Related pathways:
- Glycolysis / Gluconeogenesis; Purine metabolism; Glycine, serine and threonine metabolism; Cysteine and methionine metabolism; Phenylalanine, tyrosine and tryptophan biosynthesis; Vitamin B6 metabolism
